A KEGG organism pathway
Organism: Janibacter alittae (Prokaryotes > Bacteria > Actinomycetota > Janibacter)
Projected from a reference pathway through KEGG orthologs, so not all of it need apply to this organism.
Only part of this genome's gene assignments is listed here.

Reaction sequence 1 (genes listed for only part of it):
1. L-Glutamate => L-Glutamyl 5-phosphate. ATP + L-Glutamate <=> ADP + L-Glutamyl 5-phosphate (R00239, EC 2.7.2.11). Catalysed by glutamate 5-kinase: proB (V1351_05475).
2. L-Glutamyl 5-phosphate => L-Glutamate 5-semialdehyde. Reaction R03313.
3. L-Glutamate 5-semialdehyde <=> (S)-1-Pyrroline-5-carboxylate. L-Glutamate 5-semialdehyde <=> (S)-1-Pyrroline-5-carboxylate + H2O (R03314). Non-enzymatic.
4. (S)-1-Pyrroline-5-carboxylate <=> L-Proline. L-Proline + NADP+ <=> (S)-1-Pyrroline-5-carboxylate + NADPH + H+ (R01251, EC 1.5.1.2). Catalysed by pyrroline-5-carboxylate reductase: proC (V1351_12590).

Further reactions:
- (S)-1-Pyrroline-5-carboxylate <=> L-Proline. L-Proline + NAD+ <=> (S)-1-Pyrroline-5-carboxylate + NADH + H+ (R01248, EC 1.5.1.2). Catalysed by pyrroline-5-carboxylate reductase: proC.
- L-1-Pyrroline-3-hydroxy-5-carboxylate => Hydroxyproline. Hydroxyproline + NAD+ <=> L-1-Pyrroline-3-hydroxy-5-carboxylate + NADH + H+ (R03291, EC 1.5.1.2). Catalysed by pyrroline-5-carboxylate reductase: proC.
- L-1-Pyrroline-3-hydroxy-5-carboxylate => Hydroxyproline. Hydroxyproline + NADP+ <=> L-1-Pyrroline-3-hydroxy-5-carboxylate + NADPH + H+ (R03293, EC 1.5.1.2). Catalysed by pyrroline-5-carboxylate reductase: proC.

Name of this pathway: Arginine and proline metabolism - Janibacter alittae
KEGG pathway jai00330
Class: Metabolism > Amino acid metabolism

Modules complete in this genome:
- Proline biosynthesis, glutamate => proline (M00015)
